Chorismate biosynthesis in Haloferax mucosum ATCC BAA-1512

Class: Metabolic intermediate biosynthesis. Proteins placed by automatic annotation (unreviewed entries).

Sub-pathway: chorismate from D-erythrose 4-phosphate and phosphoenolpyruvate
Step 3 of 7: 3-dehydroquinate dehydratase (EC 4.2.1.10). Genes: aroD (C440_15679, M0I7E0)
  3-dehydroquinate = 3-dehydroshikimate + H2O [RHEA:21096]
Step 4 of 7: shikimate dehydrogenase (NADP(+)) (EC 1.1.1.25). Genes: aroE (C440_16114, M0I7M1)
  shikimate + NADP(+) = 3-dehydroshikimate + NADPH + H(+) [RHEA:17737]
Step 5 of 7: shikimate kinase (EC 2.7.1.71). Genes: aroK (C440_13014, M0I370)
  shikimate + ATP = 3-phosphoshikimate + ADP + H(+) [RHEA:13121]
Step 6 of 7: 3-phosphoshikimate 1-carboxyvinyltransferase (EC 2.5.1.19). Genes: aroA (C440_13119, M0I3C4)
  3-phosphoshikimate + phosphoenolpyruvate = 5-O-(1-carboxyvinyl)-3-phosphoshikimate + phosphate [RHEA:21256]
Step 7 of 7: chorismate synthase (EC 4.2.3.5). Genes: aroC (C440_13134, M0I735)
  5-O-(1-carboxyvinyl)-3-phosphoshikimate = chorismate + phosphate [RHEA:21020]
